GK2: predicted functional interactions
Reactome functional interaction network. Organism: Homo sapiens.

GK2 has a predicted functional interaction (classifier score) with GK (0.97), GK3 (0.91).